EMBL GEMs Pandoraea pnomenusa DSM 16536: Glyoxylate and dicarboxylate metabolism
Organism: Pandoraea pnomenusa DSM 16536
4 reactions and 9 genes.
The model file names no subsystems; reactions are grouped by the subsystem or pathway that their identifiers have in BiGG, VMH, KEGG or MetaCyc, so a group may be only a fragment of its pathway.

- Glycolate + O2 => Glyoxylate + Hydrogen peroxide in the cytosol. Glycolate oxidase (EC 1.1.3.15), encoded by WP_023597532.1 or WP_038621368.1 or (WP_023594385.1 and glcE [WP_023594491_1] and WP_038618592.1).
- Glyoxylate + H2O + NAD+ => 2 H+ + NADH + Oxalate in the cytosol. Glyoxylate oxidase, encoded by WP_038618247.1 or WP_038620232.1.
- Glyoxylate + L-Serine <=> Glycine + Hydroxypyruvate in the cytosol. Serine-glyoxilate aminotransferase (EC 2.6.1.45), encoded by WP_038617925.1.
- Glycine + H2O + O2 => Glyoxylate + Hydrogen peroxide + Ammonium in the cytosol. Glycine oxidase (EC 1.4.3.19, 1.4.3.3), encoded by X636_RS14160 [WP_023871606_1].